Carbon fixation in photosynthetic organisms - Saccharopolyspora sp. ASAGF58
KEGG pathway sacg00710
Organism: Saccharopolyspora sp. ASAGF58 (Prokaryotes > Bacteria > Actinomycetota > Saccharopolyspora)
Genes are placed on KEGG's reference pathway by orthology. The organism may not use every step.
Class: Metabolism > Energy metabolism

## Reductive pentose phosphate cycle (Calvin cycle) (module M00165, partly present)
1) CO2 + D-Ribulose 1,5-bisphosphate => 3-Phospho-D-glycerate. Reaction R00024. No gene is listed for this step.
2) 3-Phospho-D-glycerate => 3-Phospho-D-glyceroyl phosphate. ATP + 3-Phospho-D-glycerate <=> ADP + 3-Phospho-D-glyceroyl phosphate (R01512, EC 2.7.2.3). Catalysed by phosphoglycerate kinase: FDZ84_02395.
3) 3-Phospho-D-glyceroyl phosphate => D-Glyceraldehyde 3-phosphate. D-Glyceraldehyde 3-phosphate + Orthophosphate + NAD+ <=> 3-Phospho-D-glyceroyl phosphate + NADH + H+ (R01061, EC 1.2.1.12). Catalysed by glyceraldehyde 3-phosphate dehydrogenase (phosphorylating): gap (FDZ84_02400).
4) D-Glyceraldehyde 3-phosphate <=> Glycerone phosphate (R01015, EC 5.3.1.1). Catalysed by triosephosphate isomerase (TIM): FDZ84_02390.
5) D-Glyceraldehyde 3-phosphate + Glycerone phosphate => D-Fructose 1,6-bisphosphate. D-Fructose 1,6-bisphosphate <=> Glycerone phosphate + D-Glyceraldehyde 3-phosphate (R01068, EC 4.1.2.13). Catalysed by fructose-bisphosphate aldolase, class II: fbaA (FDZ84_10735).
6) D-Fructose 1,6-bisphosphate => D-Fructose 6-phosphate. D-Fructose 1,6-bisphosphate + H2O <=> D-Fructose 6-phosphate + Orthophosphate (R00762, EC 3.1.3.11). Catalysed by fructose-1,6-bisphosphatase II: glpX (FDZ84_16540).
7) D-Fructose 6-phosphate + D-Glyceraldehyde 3-phosphate <=> D-Erythrose 4-phosphate + D-Xylulose 5-phosphate (R01067, EC 2.2.1.1). Catalysed by transketolase: FDZ84_00725, FDZ84_02325, tkt (FDZ84_25040).
8) D-Erythrose 4-phosphate + Glycerone phosphate => Sedoheptulose 1,7-bisphosphate. Sedoheptulose 1,7-bisphosphate <=> Glycerone phosphate + D-Erythrose 4-phosphate (R01829, EC 4.1.2.13). Catalysed by fructose-bisphosphate aldolase, class II: fbaA.
9) From the product of step 7: D-Erythrose 4-phosphate + D-Fructose 6-phosphate => Sedoheptulose 7-phosphate + D-Glyceraldehyde 3-phosphate. Sedoheptulose 7-phosphate + D-Glyceraldehyde 3-phosphate <=> D-Erythrose 4-phosphate + D-Fructose 6-phosphate (R08575, EC 2.2.1.2). Catalysed by transaldolase: tal (FDZ84_00300), tal (FDZ84_02330).
10) From the product of step 8: Sedoheptulose 1,7-bisphosphate => Sedoheptulose 7-phosphate. Reaction R01845. No gene is listed for this step.
11) Sedoheptulose 7-phosphate + D-Glyceraldehyde 3-phosphate <=> D-Ribose 5-phosphate + D-Xylulose 5-phosphate (R01641, EC 2.2.1.1). Catalysed by transketolase: FDZ84_00725, FDZ84_02325, tkt.
12) D-Ribose 5-phosphate <=> D-Ribulose 5-phosphate (R01056, EC 5.3.1.6). Catalysed by ribose 5-phosphate isomerase B: FDZ84_01150, FDZ84_18585.
13) From the product of step 11: D-Xylulose 5-phosphate => D-Ribulose 5-phosphate. D-Ribulose 5-phosphate <=> D-Xylulose 5-phosphate (R01529, EC 5.1.3.1). Catalysed by ribulose-phosphate 3-epimerase: rpe (FDZ84_02505).
14) D-Ribulose 5-phosphate => D-Ribulose 1,5-bisphosphate. Reaction R01523. No gene is listed for this step.

## Further reactions
* Oxaloacetate => (S)-Malate. (S)-Malate + NAD+ <=> Oxaloacetate + NADH + H+ (R00342, EC 1.1.1.37). Catalysed by malate dehydrogenase: FDZ84_31370.
